Organism: Actinomadura litoris. Proteins placed by automatic annotation (unreviewed entries).

Other members. Genes: lspA (GNZ18_22425, A0A7K1L502)

Pathway: lipoprotein biosynthesis (signal peptide cleavage) (protein modification) in Actinomadura litoris.
